Prephenate biosynthesis in Pichia inconspicua

Class: Metabolic intermediate biosynthesis. Proteins placed by automatic annotation (unreviewed entries).

Sub-pathway: prephenate from chorismate
Step 1 of 1: chorismate mutase (EC 5.4.99.5). Genes: CANINC_000754 (A0A4T0X589)
  chorismate = prephenate [RHEA:13897]
